# Lipid metabolism > phytosterol biosynthesis > phytosterol C4-demethylation complex > 3-beta hydroxysteroid dehydrogenase component CSD

Organism: Lactuca sativa
Source: MapMan bin assignment (PLAZA 5.0)

Genes assigned to this bin (4):
Lsat_1_v5_gn_1_4680, Lsat_1_v5_gn_2_38560, Lsat_1_v5_gn_3_109960, Lsat_1_v5_gn_9_42821

Identifier: 5.5.2.3
Parent bin: Lipid metabolism > phytosterol biosynthesis > phytosterol C4-demethylation complex
